Gut microbiome atlas model msp_1142: genome-scale metabolic model of unclassified Atopobiaceae (metagenomic species pangenome msp_1142)
An automatically built model of a metagenomic species pangenome from the Human Gut Microbiome Atlas. It has no gene rules.

The model has 1102 reactions, 1138 metabolites and 0 genes. Metabolites by compartment: cytosol 1015, boundary 122, extracellularC 1.
The model file names no subsystems; reactions are grouped by the subsystem or pathway that their identifiers have in BiGG, VMH, KEGG or MetaCyc, so a group may be only a fragment of its pathway.

Subsystems (reactions, genes):
- Reactions with no subsystem: 320, 0
- Transport: 133, 0
- Exchange and demand reactions: 113, 0
- Purine metabolism: 39, 0
- Fatty acid biosynthesis: 36, 0
- Cysteine and methionine metabolism: 21, 0
- Pyrimidine metabolism: 17, 0
- Porphyrin and chlorophyll metabolism: 16, 0
- Glycolysis / Gluconeogenesis: 15, 0
- Alanine, aspartate and glutamate metabolism: 15, 0
- Aminoacyl-tRNA biosynthesis: 15, 0
- Starch and sucrose metabolism: 14, 0
- One carbon pool by folate: 14, 0
- Arginine and proline metabolism: 13, 0
- Glycine, serine and threonine metabolism: 12, 0
- Terpenoid backbone biosynthesis: 12, 0
- Lysine biosynthesis: 11, 0
- Pentose phosphate pathway: 11, 0
- Pantothenate and CoA biosynthesis: 10, 0
- Nicotinate and nicotinamide metabolism: 10, 0
- Glycerolipid metabolism: 10, 0
- Valine, leucine and isoleucine biosynthesis: 10, 0
- Folate biosynthesis: 9, 0
- Peptidoglycan biosynthesis: 9, 0
- Amino sugar and nucleotide sugar metabolism: 8, 0
- Glycerophospholipid metabolism: 8, 0
- Pentose and glucuronate interconversions: 8, 0
- Pyruvate metabolism: 7, 0
- Galactose metabolism: 7, 0
- Thiamine metabolism: 7, 0
- Phenylalanine, tyrosine and tryptophan biosynthesis: 7, 0
- Drug metabolism - other enzymes: 7, 0
- Citrate cycle (TCA cycle): 6, 0
- Glyoxylate and dicarboxylate metabolism: 6, 0
- Fatty acid elongation: 6, 0
- Fructose and mannose metabolism: 6, 0
- Steroid hormone biosynthesis: 6, 0
- Vitamin B6 metabolism: 5, 0
- Phenylalanine metabolism: 5, 0
- Propanoate metabolism: 5, 0
- Histidine metabolism: 5, 0
- Primary bile acid biosynthesis: 5, 0
- Methane metabolism: 4, 0
- Riboflavin metabolism: 4, 0
- D-Glutamine and D-glutamate metabolism: 4, 0
- Glutathione metabolism: 4, 0
- Valine, leucine and isoleucine degradation: 4, 0
- Selenocompound metabolism: 4, 0
- Taurine and hypotaurine metabolism: 3, 0
- D-Alanine metabolism: 3, 0
- Carbon fixation in photosynthetic organisms: 3, 0
- Butanoate metabolism: 3, 0
- Benzoate degradation: 3, 0
- alpha-Linolenic acid metabolism: 3, 0
- Nitrotoluene degradation: 3, 0
- Synthesis and degradation of ketone bodies: 2, 0
- beta-Alanine metabolism: 2, 0
- Ubiquinone and other terpenoid-quinone biosynthesis: 2, 0
- Biotin metabolism: 2, 0
- L-idonate degradation: 2, 0
- Cyanoamino acid metabolism: 2, 0
- Tyrosine metabolism: 2, 0
- Penicillin and cephalosporin biosynthesis: 2, 0
- Butirosin and neomycin biosynthesis: 2, 0
- Naphthalene degradation: 2, 0
- Geraniol degradation: 2, 0
- Chloroalkane and chloroalkene degradation: 2, 0
- (aminomethyl)phosphonate degradation: 1, 0
- superpathway of chorismate metabolism: 1, 0
- Sulfur metabolism: 1, 0
- S-methyl-5-thio-alpha-D-ribose 1-phosphate degradation II: 1, 0
- Tryptophan metabolism: 1, 0
- Nitrogen metabolism: 1, 0
- Sphingolipid metabolism: 1, 0
- superpathway of (Kdo)2-lipid A biosynthesis: 1, 0
- sedoheptulose bisphosphate bypass: 1, 0
- L-lysine biosynthesis I: 1, 0
- Streptomycin biosynthesis: 1, 0
- methylglyoxal degradation VI: 1, 0
- superpathway of seleno-compound metabolism: 1, 0
- D-Arginine and D-ornithine metabolism: 1, 0
- Phenylpropanoid biosynthesis: 1, 0
- Ethylbenzene degradation: 1, 0
- acetyl-CoA fermentation to butanoate II: 1, 0
- Biosynthesis of ansamycins: 1, 0
- Biosynthesis of vancomycin group antibiotics: 1, 0
- Metabolism of xenobiotics by cytochrome P450: 1, 0
- Fatty Acid Degradation: 1, 0
- N-Glycan biosynthesis: 1, 0
- Ether lipid metabolism: 1, 0
- UREA CYCLE: 1, 0
- Biosynthesis of unsaturated fatty acids: 1, 0
- enterobacterial common antigen biosynthesis: 1, 0
- superpathway of fatty acid biosynthesis II (plant): 1, 0
- superpathway of branched chain amino acid biosynthesis: 1, 0
- superpathway of methylglyoxal degradation: 1, 0
- superpathway of phospholipid biosynthesis I (bacteria): 1, 0
- ketogluconate metabolism: 1, 0
- Polyketide sugar unit biosynthesis: 1, 0
- ATP biosynthesis: 1, 0
- L-leucine degradation I: 1, 0

Biomass reaction Biomass_Bacteria: 54.613 H2O + 59.98 ATP + 0.001787 NAD + 4.5e-05 NADH + 0.000335 NADPH + 0.000112 NADP + 0.000168 CoA + 0.01128 NH3 + 0.000223 FAD + 0.000223 Pyridoxal phosphate + 0.000223 S-Adenosyl-L-methionine + 0.000279 Acetyl-CoA + 0.2557 L-Glutamate + 0.000223 Heme + 0.003008 Mn2+ + 0.5953 Glycine + 0.003008 Zn2+ + 0.4991 L-Alanine + 0.2091 GTP + 0.3334 L-Lysine + 0.2342 L-Aspartate + 0.000223 GSH + 0.00376 Sulfate + 0.2874 L-Arginine + 0.1298 CTP + 0.2557 L-Glutamine + 0.2097 L-Serine + 0.000223 TPP + 0.003008 Cu2+ + 0.1493 L-Methionine + 0.1401 UTP + 0.004512 Ca2+ + 0.05523 L-Tryptophan + 0.18 L-Phenylalanine + 0.134 L-Tyrosine + 3.1e-05 Malonyl-CoA + 9.8e-05 Succinyl-CoA + 0.08899 L-Cysteine + 0.000223 Tetrahydrofolate + 0.004512 Cl- + 0.4378 L-Leucine + 0.02481 dATP + 0.03327 Putrescine + 0.0921 L-Histidine + 0.000223 5-10-Methylenetetrahydrofolate + 0.2148 L-Proline + 0.2342 L-Asparagine + 0.003008 Co2+ + 0.4119 L-Valine + 0.2465 L-Threonine + 0.000223 10-Formyltetrahydrofolate + 0.000223 Chorismate + 0.000223 Riboflavin + 0.02561 dGTP + 0.007519 Mg + 0.006744 Spermidine + 0.2823 L-Isoleucine + 0.000223 5-Methyltetrahydrofolate + 0.02561 dCTP + 0.02481 TTP + 0.000223 Siroheme + 5.5e-05 Bactoprenyl diphosphate + 0.006767 Fe2+ + 0.006767 fe3 + 0.001345 two linked disacharide tripeptide murein units (uncrosslinked, middle of chain) + 0.000605 two disacharide linked murein units, tripeptide crosslinked tetrapeptide (A2pm->D-ala) (middle of chain) + 0.005381 two linked disacharide tetrapeptide murein units (uncrosslinked, middle of chain) + 0.005448 two disacharide linked murein units, tetrapeptide corsslinked tetrapeptide (A2pm->D-ala) (middle of chain) + 0.000673 three disacharide linked murein units (tetrapeptide crosslinked tetrapeptide (A2pm->D-ala) & tetrapeptide corsslinked tetrapeptide (A2pm->D-ala)) (middle of chain) => 59.81 ADP + 58.8062 Phosphate + 0.7498 PPi + 59.81 H+ + Biomass